Inorganic Ion Transport and Metabolism in Pseudophaeobacter arcticus DSM 23566
Subsystem of EMBL GEMs Pseudophaeobacter arcticus DSM 23566, a genome-scale metabolic model of Pseudophaeobacter arcticus DSM 23566. It holds 42 reactions and 23 genes.
The model file names no subsystems; reactions are grouped by the subsystem or pathway that their identifiers have in BiGG, VMH, KEGG or MetaCyc, so a group may be only a fragment of its pathway.

reaction | equation | compartment | EC | gene rule | PMID
ASR: Arsenate reductase | Arsenate + 2 Reduced glutathione -> Arsenite + Oxidized glutathione + H2O | cytosol | 1.20.4.1 | WP_027239891.1 | -
CAt6pp: Calcium / sodium antiporter (1:1) | Calcium [cytosol] + Sodium [periplasm] <-> Sodium [cytosol] + Calcium [periplasm] | several | - | WP_027241591.1 | -
CLt3_2pp: Chloride transport out via proton antiport (2:1) (periplasm) | H+ [cytosol] + 2 Chloride [periplasm] -> 2 Chloride [cytosol] + H+ [periplasm] | several | - | WP_027239688.1 | -
CU1Opp: Cuprous Oxidase (Cu+1) | 4 Cu+ + 4 H+ + O2 -> 4 Cu2+ + 2 H2O | periplasm | 1.16.3 | WP_027238583.1 or WP_027238842.1 | -
CU2tpp: Copper transport in via permease (no H+) | Cu2+ [periplasm] -> Cu2+ [cytosol] | several | - | WP_027238629.1 | -
CU2abcpp: Copper (Cu+2) ABC transporter (periplasm) | ATP [cytosol] + Cu2+ [cytosol] + H2O [cytosol] -> ADP [cytosol] + H+ [cytosol] + Phosphate [cytosol] + Cu2+ [periplasm] | several | 3.6.3.4 | WP_008327317.1 or WP_027238829.1 | -
FEENTERabcpp: Fe-enterobactin transport via ABC system (periplasm) | ATP [cytosol] + H2O [cytosol] + Fe-enterobactin [periplasm] -> ADP [cytosol] + Fe-enterobactin [cytosol] + H+ [cytosol] + Phosphate [cytosol] | several | 3.6.3.34 | - | -
FEENTERR1: Fe-enterobactin reduction (Fe(III)-unloading) | FADH2 + 2 Fe-enterobactin -> 2 Enterochelin + FAD + 2 Fe2+ + 2 H+ | cytosol | - | - | -
FE2t3pp: Iron (Fe+2) transport out via proton antiport (periplasm) | Fe2+ [cytosol] + H+ [periplasm] -> H+ [cytosol] + Fe2+ [periplasm] | several | - | WP_036786239.1 | -
FE2t2pp: Iron (II) transport in via proton symport (periplasm) | Fe2+ [periplasm] + H+ [periplasm] -> Fe2+ [cytosol] + H+ [cytosol] | several | - | WP_027239448.1 | -
FE2tpp: Iron (+2) transport in via permease (no H+) | Fe2+ [periplasm] -> Fe2+ [cytosol] | several | - | WP_027238629.1 | -
FEROpp: Ferroxidase | 4 Fe2+ + 4 H+ + O2 -> 4 Fe3+ + 2 H2O | periplasm | 1.16.3.1 | WP_027238583.1 or WP_027238842.1 | -
FE3abcpp: Iron (III) transport via ABC system (periplasm to cytoplasm) | ATP [cytosol] + H2O [cytosol] + Fe3+ [periplasm] -> ADP [cytosol] + Fe3+ [cytosol] + H+ [cytosol] + Phosphate [cytosol] | several | 3.6.3.30 | WP_027239772.1 and WP_027241912.1 and WP_027241916.1 | -
FEENTERtex: Enterochelin transport (secretion periplasm) | Enterochelin [periplasm] + H+ [periplasm] -> H+ [cytosol] + Enterochelin [extracellular space] | several | - | WP_027241050.1 | -
HG2abcpp: Mercury (Hg+2) ABC transporter (periplasm) | ATP [cytosol] + H2O [cytosol] + Hg2+ [cytosol] -> ADP [cytosol] + H+ [cytosol] + Phosphate [cytosol] + Hg2+ [periplasm] | several | - | WP_027238829.1 | -
HG2t3pp: Mercury (Hg+2) transport out via proton antiport (periplasm) | Hg2+ [cytosol] + H+ [periplasm] -> H+ [cytosol] + Hg2+ [periplasm] | several | - | WP_036786239.1 | -
MOBDabcpp: Molybdate transport via ABC system (periplasm) | ATP [cytosol] + H2O [cytosol] + Molybdate [periplasm] -> ADP [cytosol] + H+ [cytosol] + Molybdate [cytosol] + Phosphate [cytosol] | several | 3.6.3.29 | - | -
NAt3pp: Sodium transport out via proton antiport (cytoplasm to periplasm) | Sodium [cytosol] + H+ [periplasm] -> H+ [cytosol] + Sodium [periplasm] | several | - | WP_027240179.1 or WP_027240601.1 or WP_027240857.1 | -
NH4tpp: Ammonia reversible transport (periplasm) | Ammonium [periplasm] <-> Ammonium [cytosol] | several | - | WP_027240157.1 (can also be spontaneous) | -
O2tpp: O2 transport via diffusion (periplasm) | O2 [periplasm] <-> O2 [cytosol] | several | - | none (spontaneous) | -
SALCHS4FEabcpp: Salmochelin S4 Fe III transport via ABC system periplasm | ATP [cytosol] + H2O [cytosol] + Salmochelin-S4-Fe-III [periplasm] -> ADP [cytosol] + H+ [cytosol] + Phosphate [cytosol] + Salmochelin-S4-Fe-III [cytosol] | several | - | - | -
SALCHS4FER1: Salmochelin S4 Fe III reduction Fe III unloading | FADH2 + 2 Salmochelin-S4-Fe-III -> FAD + 2 Fe2+ + 2 H+ + 2 Salmochelin-S4 | cytosol | - | - | -
SALCHS4tex: Salmochelin S4 transport secretion periplasm | H+ [periplasm] + Salmochelin-S4 [periplasm] -> H+ [cytosol] + Salmochelin-S4 [extracellular space] | several | - | - | -
SO4t2pp: Sulfate transport in via proton symport (periplasm to cytoplasm) | H+ [periplasm] + Sulfate [periplasm] -> H+ [cytosol] + Sulfate [cytosol] | several | - | - | -
CD2abcpp: Cadmium (Cd+2) ABC transporter (periplasm) | ATP [cytosol] + Cadmium [cytosol] + H2O [cytosol] -> ADP [cytosol] + H+ [cytosol] + Phosphate [cytosol] + Cadmium [periplasm] | several | 3.6.3.46 | WP_027238829.1 | -
CD2tpp: Cadmium (+2) transport in via permease (no H+) | Cadmium [periplasm] -> Cadmium [cytosol] | several | - | WP_027238629.1 | -
CD2t3pp: Cadmium (Cd+2) transport out via proton antiport (periplasm) | Cadmium [cytosol] + H+ [periplasm] -> H+ [cytosol] + Cadmium [periplasm] | several | - | WP_036786239.1 | -
COBALT2abcpp: Cobalt (Co+2) ABC transporter (periplasm) | ATP [cytosol] + Co2+ [cytosol] + H2O [cytosol] -> ADP [cytosol] + H+ [cytosol] + Phosphate [cytosol] + Co2+ [periplasm] | several | - | WP_027238829.1 | -
COBALT2tpp: Cobalt transport in via permease (no H+) | Co2+ [periplasm] -> Co2+ [cytosol] | several | - | WP_027238629.1 | -
COBALT2t3pp: Cobalt (Co+2) transport out via proton antiport (periplasm) | Co2+ [cytosol] + H+ [periplasm] -> H+ [cytosol] + Co2+ [periplasm] | several | - | WP_036786239.1 | -
Kt2pp: Potassium transport in via proton symport (periplasm) | H+ [periplasm] + Potassium [periplasm] -> H+ [cytosol] + Potassium [cytosol] | several | - | WP_027240168.1 or WP_051360682.1 or (WP_027240168.1 and WP_027240961.1) | -
Kt3pp: Potassium transport out via proton antiport (periplasm) | Potassium [cytosol] + H+ [periplasm] -> H+ [cytosol] + Potassium [periplasm] | several | - | WP_027239556.1 or WP_027240179.1 or WP_027240601.1 or WP_027240857.1 | -
MN2t3pp: Manganese (Mn+2) transport out via proton antiport (periplasm) | Mn2+ [cytosol] + H+ [periplasm] -> H+ [cytosol] + Mn2+ [periplasm] | several | - | WP_036786239.1 | -
MN2tpp: Manganese transport in via permease (no H+) | Mn2+ [periplasm] -> Mn2+ [cytosol] | several | - | WP_027238629.1 | -
NI2abcpp: Nickle (Ni+2) ABC transporter (periplasm) | ATP [cytosol] + H2O [cytosol] + Nickel [cytosol] -> ADP [cytosol] + H+ [cytosol] + Phosphate [cytosol] + Nickel [periplasm] | several | 3.6.3.24 | WP_027238829.1 | -
NI2tpp: Nickel (+2) transport in via permease (no H+) | Nickel [periplasm] -> Nickel [cytosol] | several | - | - | -
NI2t3pp: Nickle (Ni+2) transport out via proton antiport (periplasm) | Nickel [cytosol] + H+ [periplasm] -> H+ [cytosol] + Nickel [periplasm] | several | - | WP_036786239.1 | -
NO2t2rpp: Nitrite transport in via proton symport, reversible (periplasm) | H+ [periplasm] + Nitrite [periplasm] <-> H+ [cytosol] + Nitrite [cytosol] | several | - | WP_051360617.1 | -
NO3t7pp: Nitrate transport in via nitrite antiport (periplasm) | Nitrite [cytosol] + Nitrate [periplasm] -> Nitrate [cytosol] + Nitrite [periplasm] | several | - | WP_051360617.1 | -
ZN2abcpp: Zinc (Zn+2) ABC transporter, efflux (periplasm) | ATP [cytosol] + H2O [cytosol] + Zinc [cytosol] -> ADP [cytosol] + H+ [cytosol] + Phosphate [cytosol] + Zinc [periplasm] | several | 3.6.3.5 | WP_027238829.1 | -
ZN2tpp: Zinc transport in via permease (no H+) | Zinc [periplasm] -> Zinc [cytosol] | several | - | WP_027238629.1 | -
ZN2t3pp: Zinc (Zn+2) transport out via proton antiport (periplasm) | Zinc [cytosol] + H+ [periplasm] -> H+ [cytosol] + Zinc [periplasm] | several | - | WP_036786239.1 | -

Genes: WP_027239891.1, WP_027241591.1, WP_027238829.1, WP_036786239.1, WP_027238629.1, WP_027239688.1, WP_027238583.1, WP_027238842.1, WP_008327317.1, WP_027239448.1, WP_027239772.1, WP_027241912.1, WP_027241916.1, WP_027241050.1, WP_027240168.1, WP_051360682.1, WP_027240961.1, WP_027239556.1, WP_027240179.1, WP_027240601.1, WP_027240857.1, WP_027240157.1, WP_051360617.1